A KEGG organism pathway
Organism: Fusarium musae (Eukaryotes > Fungi > Ascomycetes > Sordariomycetes)
Projected from a reference pathway through KEGG orthologs, so not all of it need apply to this organism.

Reactions
  Dolichyl phosphate D-mannose + [Protein]-L-serine => (Man)1 (Ser/Thr)1. Dolichyl phosphate D-mannose + [Protein]-L-serine <=> Dolichyl phosphate + G13027 (R07620, EC 2.4.1.109). Catalysed by dolichyl-phosphate-mannose-protein mannosyltransferase: J7337_000347, J7337_000931, J7337_008881.

The pathway described above: Mannose type O-glycan biosynthesis - Fusarium musae
KEGG pathway fmu00515
Class: Metabolism > Glycan biosynthesis and metabolism
